L-lysine degradation via saccharopine pathway in Leptospira dzoumogneensis

Class: Amino-acid degradation. Proteins placed by automatic annotation (unreviewed entries).

Sub-pathway: glutaryl-CoA from L-lysine
Step 6 of 6: dihydrolipoyllysine-residue succinyltransferase (EC 2.3.1.61). Genes: odhB (EHR06_05395, A0A4Z1AH87)
  N(6)-[(R)-dihydrolipoyl]-L-lysyl-[protein] + succinyl-CoA = N(6)-[(R)-S(8)-succinyldihydrolipoyl]-L-lysyl-[protein] + CoA [RHEA:15213]
